# Quorum sensing - Methanospirillum hungatei
KEGG pathway mhu02024
Organism: Methanospirillum hungatei (Prokaryotes > Archaea > Methanobacteriota > Methanospirillum)
Projected from a reference pathway through KEGG orthologs, so not all of it need apply to this organism.
Class: Cellular Processes > Cellular community - prokaryotes

Genes
Mhun_1785: anthranilate synthase, component I [K01657; EC 4.1.3.27]
Mhun_1786: anthranilate synthase, component II [K01658; EC 4.1.3.27]
Mhun_0326: amino acid/amide ABC transporter substrate-binding protein, HAAT family [K01999]
Mhun_0479: amino acid/amide ABC transporter substrate-binding protein, HAAT family [K01999]
Mhun_0487: amino acid/amide ABC transporter substrate-binding protein, HAAT family [K01999]
Mhun_0641: amino acid/amide ABC transporter substrate-binding protein, HAAT family [K01999]
Mhun_0694: amino acid/amide ABC transporter substrate-binding protein, HAAT family [K01999]
Mhun_2043: amino acid/amide ABC transporter substrate-binding protein, HAAT family [K01999]
Mhun_2659: amino acid/amide ABC transporter substrate-binding protein, HAAT family [K01999]
Mhun_0327: amino acid/amide ABC transporter membrane protein 1, HAAT family [K01997]
Mhun_0328: amino acid/amide ABC transporter membrane protein 2, HAAT family [K01998]
Mhun_0330: amino acid/amide ABC transporter ATP-binding protein 1, HAAT family [K01995]
Mhun_0329: amino acid/amide ABC transporter ATP-binding protein 2, HAAT family [K01996]
Mhun_2450: AMP-dependent synthetase and ligase [K01897; EC 6.2.1.3]
Mhun_3158: AMP-dependent synthetase and ligase [K01897; EC 6.2.1.3]
Mhun_0195: extracellular solute-binding protein, family 5 [K02035]
Mhun_0210: extracellular solute-binding protein, family 5 [K02035]
Mhun_0218: extracellular solute-binding protein, family 5 [K02035]
Mhun_0239: extracellular solute-binding protein, family 5 [K02035]
Mhun_0196: binding-protein-dependent transport systems inner membrane component [K02033]
Mhun_0202: binding-protein-dependent transport systems inner membrane component [K02033]
Mhun_0211: binding-protein-dependent transport systems inner membrane component [K02033]
Mhun_0216: binding-protein-dependent transport systems inner membrane component [K02033]
Mhun_0238: binding-protein-dependent transport systems inner membrane component [K02033]
Mhun_0197: binding-protein-dependent transport systems inner membrane component [K02034]
Mhun_0201: binding-protein-dependent transport systems inner membrane component [K02034]
Mhun_0212: binding-protein-dependent transport systems inner membrane component [K02034]
Mhun_0215: binding-protein-dependent transport systems inner membrane component [K02034]
Mhun_0237: binding-protein-dependent transport systems inner membrane component [K02034]
Mhun_0192: Oligopeptide/dipeptide ABC transporter, ATP-binding protein-like protein [K02031]
Mhun_0205: Oligopeptide/dipeptide ABC transporter, ATP-binding protein-like protein [K02031]
Mhun_0214: Oligopeptide/dipeptide ABC transporter, ATP-binding protein-like protein [K02031]
Mhun_0236: Oligopeptide/dipeptide ABC transporter, ATP-binding protein-like protein [K02031]
Mhun_3130: peptidase S8 and S53, subtilisin, kexin, sedolisin [K14645; EC 3.4.21.-]
Mhun_3131: peptidase C1A, papain [K14645; EC 3.4.21.-]
Mhun_2230: protein translocase subunit secY/sec61 alpha [K03076]
Mhun_3022: signal recognition particle-docking protein FtsY [K03110]
Mhun_3023: signal recognition particle subunit FFH/SRP54 (srp54) [K03106; EC 3.6.5.4]
